DNA replication in Lepidothrix coronata

Class: Genetic information processing. Proteins placed by automatic annotation (unreviewed entries).

Member: ribonucleoside-diphosphate reductase (EC 1.17.4.1). Genes: RRM1 (A0A6J0J642)
  a 2'-deoxyribonucleoside 5'-diphosphate + [thioredoxin]-disulfide + H2O = a ribonucleoside 5'-diphosphate + [thioredoxin]-dithiol [RHEA:23252]
